Pathway: Aminoacyl-tRNA biosynthesis - Agrobacterium fabrum
KEGG pathway atu00970
Organism: Agrobacterium fabrum (Prokaryotes > Bacteria > Alphaproteobacteria > Agrobacterium)
Genes are placed on KEGG's reference pathway by orthology. The organism may not use every step.
Class: Genetic Information Processing > Translation

Reactions:
* L-Asparaginyl-tRNA(Asn) => L-Aspartyl-tRNA(Asn). L-Asparaginyl-tRNA(Asn) + L-Glutamate + Orthophosphate + ADP <=> L-Aspartyl-tRNA(Asn) + L-Glutamine + ATP + H2O (R04212, EC 6.3.5.6). Catalysed by aspartyl-tRNA(Asn)/glutamyl-tRNA(Gln) amidotransferase subunit A: gatA (Atu1319), gatA (Atu3243), gatA (Atu4441); aspartyl-tRNA(Asn)/glutamyl-tRNA(Gln) amidotransferase subunit B: gatB (Atu1324); aspartyl-tRNA(Asn)/glutamyl-tRNA(Gln) amidotransferase subunit C: gatC (Atu1318).
* Glutaminyl-tRNA => L-Glutamyl-tRNA(Gln). Glutaminyl-tRNA + L-Glutamate + Orthophosphate + ADP <=> L-Glutamyl-tRNA(Gln) + L-Glutamine + ATP + H2O (R03905, EC 6.3.5.7). Catalysed by aspartyl-tRNA(Asn)/glutamyl-tRNA(Gln) amidotransferase subunit A: gatA; aspartyl-tRNA(Asn)/glutamyl-tRNA(Gln) amidotransferase subunit B: gatB; aspartyl-tRNA(Asn)/glutamyl-tRNA(Gln) amidotransferase subunit C: gatC.
* L-Glutamate => L-Glutamyl-tRNA(Glu). tRNA(Glu) + L-Glutamate + ATP <=> L-Glutamyl-tRNA(Glu) + Diphosphate + AMP (R05578, EC 6.1.1.17). Catalysed by glutamyl-tRNA synthetase: gltX (Atu4474).

Other genes on the map:
* Atu4102: tRNA-Ala [K14218]
* Atu0055: tRNA-Ala [K14218]
* Atu3939: tRNA-Ala [K14218]
* Atu2545: tRNA-Ala [K14218]
* Atu4182: tRNA-Ala [K14218]
* Atu0389: tRNA-Arg [K14219]
* Atu1811: tRNA-Arg [K14219]
* Atu2355: tRNA-Arg [K14219]
* Atu1224: tRNA-Asn [K14220]
* Atu1266: tRNA-Asp [K14221]
* Atu1267: tRNA-Asp [K14221]
* Atu1723: tRNA-Cys [K14222]
* Atu4005: tRNA-Gln [K14223]
* Atu0808: tRNA-Gln [K14223]
* Atu1583: tRNA-Glu [K14224]
* Atu1585: tRNA-Glu [K14224]
* Atu2479: tRNA-Gly [K14225]
* Atu3700: tRNA-Gly [K14225]
* Atu1991: tRNA-Gly [K14225]
* Atu0435: tRNA-Gly [K14225]
* Atu0616: tRNA-His [K14226]
* Atu0054: tRNA-Ile [K14227]
* Atu2546: tRNA-Ile [K14227]
* Atu4181: tRNA-Ile [K14227]
* Atu3938: tRNA-Ile [K14227]
* Atu3526: tRNA-Leu [K14228]
* Atu1193: tRNA-Leu [K14228]
* Atu1665: tRNA-Leu [K14228]
* Atu1555: tRNA-Leu [K14228]
* Atu0227: tRNA-Leu [K14228]
* Atu1635: tRNA-Lys [K14229]
* Atu1797: tRNA-Lys [K14229]
* Atu3702: tRNA-Met [K14230]
* Atu0060: tRNA-Met [K14230]
* Atu2539: tRNA-Met [K14230]
* Atu3944: tRNA-Met [K14230]
* Atu4187: tRNA-Met [K14230]
* Atu2161: tRNA-Met [K14230]
* Atu0505: tRNA-Phe [K14231]
* Atu0814: tRNA-Pro [K14232]
* Atu1231: tRNA-Pro [K14232]
* Atu1809: tRNA-Pro [K14232]
* Atu1017: tRNA-Ser [K14233]
* Atu0123: tRNA-Ser [K14233]
* Atu1502: tRNA-Ser [K14233]
* Atu3859: tRNA-Ser [K14233]
* Atu0414: tRNA-Thr [K14234]
* Atu0541: tRNA-Thr [K14234]
* Atu2009: tRNA-Thr [K14234]
* Atu1964: tRNA-Trp [K14235]
* Atu1992: tRNA-Tyr [K14236]
* Atu3882: tRNA-Val [K14237]
* Atu1265: tRNA-Val [K14237]
